EMBL GEMs Dictyoglomus thermophilum H 6 12 H 6 12 ATCC 35947: Transport, Inner Membrane
Organism: Dictyoglomus thermophilum H 6 12 H 6 12 ATCC 35947
63 reactions and 10 genes.
The model file names no subsystems; reactions are grouped by the subsystem or pathway that their identifiers have in BiGG, VMH, KEGG or MetaCyc, so a group may be only a fragment of its pathway.

reaction | equation | compartment | EC | gene rule | PMID
1,2 diacylglycerol transport via flipping (periplasm to cytoplasm, n-C12:0) | 1,2-Diacyl-sn-glycerol (didodecanoyl, n-C12:0) [periplasm] -> 1,2-Diacyl-sn-glycerol (didodecanoyl, n-C12:0) [cytosol] | several | - | - | -
1,2 diacylglycerol transport via flipping (periplasm to cytoplasm, n-C14:0) | 1,2-Diacyl-sn-glycerol (ditetradecanoyl, n-C14:0) [periplasm] -> 1,2-Diacyl-sn-glycerol (ditetradecanoyl, n-C14:0) [cytosol] | several | - | - | -
1,2 diacylglycerol transport via flipping (periplasm to cytoplasm, n-C16:0) | 1,2-Diacyl-sn-glycerol (dihexadecanoyl, n-C16:0) [periplasm] -> 1,2-Diacyl-sn-glycerol (dihexadecanoyl, n-C16:0) [cytosol] | several | - | - | -
1,2 diacylglycerol transport via flipping (periplasm to cytoplasm, n-C16:1) | 1,2-Diacyl-sn-glycerol (dihexadec-9-enoyl, n-C16:1) [periplasm] -> 1,2-Diacyl-sn-glycerol (dihexadec-9-enoyl, n-C16:1) [cytosol] | several | - | - | -
1,2 diacylglycerol transport via flipping (periplasm to cytoplasm, n-C18:0) | 1,2-Diacyl-sn-glycerol (dioctadecanoyl, n-C18:0) [periplasm] -> 1,2-Diacyl-sn-glycerol (dioctadecanoyl, n-C18:0) [cytosol] | several | - | - | -
1,2 diacylglycerol transport via flipping (periplasm to cytoplasm, n-C18:1) | 1,2-Diacyl-sn-glycerol (dioctadec-11-enoyl, n-C18:1) [periplasm] -> 1,2-Diacyl-sn-glycerol (dioctadec-11-enoyl, n-C18:1) [cytosol] | several | - | - | -
2-Acyl-sn-glycero-3-phosphatidate (n-C16:1) transporter via facilitated diffusion (periplasm) | 2-hexadec-9-enoyl-sn-glycerol 3-phosphate [periplasm] -> 2-hexadec-9-enoyl-sn-glycerol 3-phosphate [cytosol] | several | - | - | -
2-Acyl-sn-glycero-3-phosphatidate (n-C18:0) transporter via facilitated diffusion (periplasm) | 2-octadecanoyl-sn-glycerol 3-phosphate [periplasm] -> 2-octadecanoyl-sn-glycerol 3-phosphate [cytosol] | several | - | - | -
2-Acyl-sn-glycero-3-phosphatidate (n-C18:1) transporter via facilitated diffusion (periplasm) | 2-octadec-11-enoyl-sn-glycerol 3-phosphate [periplasm] -> 2-octadec-11-enoyl-sn-glycerol 3-phosphate [cytosol] | several | - | - | -
2-Acyl-sn-glycero-3-phosphoethanolamine (n-C12:0) transporter via facilitated diffusion (periplasm) | 2-Acyl-sn-glycero-3-phosphoethanolamine (n-C12:0) [periplasm] -> 2-Acyl-sn-glycero-3-phosphoethanolamine (n-C12:0) [cytosol] | several | - | - | -
2-Acyl-sn-glycero-3-phosphoethanolamine (n-C14:0) transporter via facilitated diffusion (periplasm) | 2-Acyl-sn-glycero-3-phosphoethanolamine (n-C14:0) [periplasm] -> 2-Acyl-sn-glycero-3-phosphoethanolamine (n-C14:0) [cytosol] | several | - | - | -
2-Acyl-sn-glycero-3-phosphoethanolamine (n-C14:1) transporter via facilitated diffusion (periplasm) | 2-Acyl-sn-glycero-3-phosphoethanolamine (n-C14:1) [periplasm] -> 2-Acyl-sn-glycero-3-phosphoethanolamine (n-C14:1) [cytosol] | several | - | - | -
2-Acyl-sn-glycero-3-phosphoethanolamine (n-C16:0) transporter via facilitated diffusion (periplasm) | 2-Acyl-sn-glycero-3-phosphoethanolamine (n-C16:0) [periplasm] -> 2-Acyl-sn-glycero-3-phosphoethanolamine (n-C16:0) [cytosol] | several | - | - | -
2-Acyl-sn-glycero-3-phosphoethanolamine (n-C18:0) transporter via facilitated diffusion (periplasm) | 2-Acyl-sn-glycero-3-phosphoethanolamine (n-C18:0) [periplasm] -> 2-Acyl-sn-glycero-3-phosphoethanolamine (n-C18:0) [cytosol] | several | - | - | -
2-Acyl-sn-glycero-3-phosphoethanolamine (n-C18:1) transporter via facilitated diffusion (periplasm) | 2-Acyl-sn-glycero-3-phosphoethanolamine (n-C18:1) [periplasm] -> 2-Acyl-sn-glycero-3-phosphoethanolamine (n-C18:1) [cytosol] | several | - | - | -
2-Acyl-sn-glycero-3-phosphoglycerol (n-C12:0) transporter via facilitated diffusion (periplasm) | 2-Acyl-sn-glycero-3-phosphoglycerol (n-C12:0) [periplasm] -> 2-Acyl-sn-glycero-3-phosphoglycerol (n-C12:0) [cytosol] | several | - | - | -
2-Acyl-sn-glycero-3-phosphoglycerol (n-C14:0) transporter via facilitated diffusion (periplasm) | 2-Acyl-sn-glycero-3-phosphoglycerol (n-C14:0) [periplasm] -> 2-Acyl-sn-glycero-3-phosphoglycerol (n-C14:0) [cytosol] | several | - | - | -
3-hydroxypropionate transport via proton symport (periplasm) | 3-Hydroxypropanoate [cytosol] + H+ [cytosol] -> 3-Hydroxypropanoate [periplasm] + H+ [periplasm] | several | - | - | -
5-Dehydro-D-gluconate transport via proton symport, reversible (periplasm) | 5-Dehydro-D-gluconate [periplasm] + H+ [periplasm] <-> 5-Dehydro-D-gluconate [cytosol] + H+ [cytosol] | several | - | - | -
Adenine transport via proton symport (reversible) (periplasm) | Adenine [periplasm] + H+ [periplasm] <-> Adenine [cytosol] + H+ [cytosol] | several | - | WP_012547869.1 | -
Cellobiose transport via PEPPyr PTS | Phosphoenolpyruvate [cytosol] + Cellobiose [extracellular space] -> Pyruvate [cytosol] + 6pgg c [cytosol] | several | - | - | -
D-serine transport in via proton symport (periplasm) | H+ [periplasm] + D-Serine [periplasm] -> H+ [cytosol] + D-Serine [cytosol] | several | - | - | -
Iron (II) transport via ABC system (GTP) (periplasm) | GTP [cytosol] + H2O [cytosol] + Fe2+ [periplasm] -> Fe2+ [cytosol] + GDP [cytosol] + H+ [cytosol] + Phosphate [cytosol] | several | - | WP_012548294.1 | -
Iron (III) transport via ABC system (GTP) (periplasm) | GTP [cytosol] + H2O [cytosol] + Fe3+ [periplasm] -> Fe3+ [cytosol] + GDP [cytosol] + H+ [cytosol] + Phosphate [cytosol] | several | - | WP_012548294.1 | -
Glycerol transport via channel (periplasm) | Glycerol [cytosol] <-> Glycerol [periplasm] | several | - | none (spontaneous) | -
H2O transport via diffusion (periplasm) | H2O [periplasm] <-> H2O [cytosol] | several | - | none (spontaneous) | -
Hydrogen transport diffusion (periplasm) | H2 [periplasm] <-> H2 [cytosol] | several | - | none (spontaneous) | -
Manganese (Mn+2) transport in via proton symport (periplasm) | H+ [periplasm] + Mn2+ [periplasm] -> H+ [cytosol] + Mn2+ [cytosol] | several | - | - | -
Phosphatidate transport via ABC system (n-C12:0, periplasm) | ATP [cytosol] + H2O [cytosol] + 1,2-didodecanoyl-sn-glycerol 3-phosphate [cytosol] -> ADP [cytosol] + H+ [cytosol] + Phosphate [cytosol] + 1,2-didodecanoyl-sn-glycerol 3-phosphate [periplasm] | several | - | WP_012547132.1 or WP_012548537.1 | -
Phosphatidate transport via ABC system (n-C14:0, periplasm) | ATP [cytosol] + H2O [cytosol] + 1,2-ditetradecanoyl-sn-glycerol 3-phosphate [cytosol] -> ADP [cytosol] + H+ [cytosol] + Phosphate [cytosol] + 1,2-ditetradecanoyl-sn-glycerol 3-phosphate [periplasm] | several | - | WP_012547132.1 or WP_012548537.1 | -
Phosphatidate transport via ABC system (n-C16:0, periplasm) | ATP [cytosol] + H2O [cytosol] + 1,2-dihexadecanoyl-sn-glycerol 3-phosphate [cytosol] -> ADP [cytosol] + H+ [cytosol] + Phosphate [cytosol] + 1,2-dihexadecanoyl-sn-glycerol 3-phosphate [periplasm] | several | - | WP_012547132.1 or WP_012548537.1 | -
Phosphatidate transport via ABC system (n-C16:1, periplasm) | ATP [cytosol] + H2O [cytosol] + 1,2-dihexadec-9-enoyl-sn-glycerol 3-phosphate [cytosol] -> ADP [cytosol] + H+ [cytosol] + Phosphate [cytosol] + 1,2-dihexadec-9-enoyl-sn-glycerol 3-phosphate [periplasm] | several | - | WP_012547132.1 or WP_012548537.1 | -
Phosphatidate transport via ABC system (n-C18:0, periplasm) | ATP [cytosol] + H2O [cytosol] + 1,2-dioctadecanoyl-sn-glycerol 3-phosphate [cytosol] -> ADP [cytosol] + H+ [cytosol] + Phosphate [cytosol] + 1,2-dioctadecanoyl-sn-glycerol 3-phosphate [periplasm] | several | - | WP_012547132.1 or WP_012548537.1 | -
Phosphatidate transport via ABC system (n-C18:1, periplasm) | ATP [cytosol] + H2O [cytosol] + 1,2-dioctadec-11-enoyl-sn-glycerol 3-phosphate [cytosol] -> ADP [cytosol] + H+ [cytosol] + Phosphate [cytosol] + 1,2-dioctadec-11-enoyl-sn-glycerol 3-phosphate [periplasm] | several | - | WP_012547132.1 or WP_012548537.1 | -
Phosphatidylethanolamine transport via ABC system (n-C12:0, periplasm) | ATP [cytosol] + H2O [cytosol] + Phosphatidylethanolamine (didodecanoyl, n-C12:0) [cytosol] -> ADP [cytosol] + H+ [cytosol] + Phosphate [cytosol] + Phosphatidylethanolamine (didodecanoyl, n-C12:0) [periplasm] | several | - | WP_012547132.1 or WP_012548537.1 | -
Phosphatidylethanolamine transport via ABC system (n-C14:0, periplasm) | ATP [cytosol] + H2O [cytosol] + Phosphatidylethanolamine (ditetradecanoyl, n-C14:0) [cytosol] -> ADP [cytosol] + H+ [cytosol] + Phosphate [cytosol] + Phosphatidylethanolamine (ditetradecanoyl, n-C14:0) [periplasm] | several | - | WP_012547132.1 or WP_012548537.1 | -
Phosphatidylethanolamine transport via ABC system (n-C14:1, periplasm) | ATP [cytosol] + H2O [cytosol] + Phosphatidylethanolamine (ditetradec-7-enoyl, n-C14:1) [cytosol] -> ADP [cytosol] + H+ [cytosol] + Phosphate [cytosol] + Phosphatidylethanolamine (ditetradec-7-enoyl, n-C14:1) [periplasm] | several | - | WP_012547132.1 or WP_012548537.1 | -
Phosphatidylethanolamine transport via ABC system (n-C16:0, periplasm) | ATP [cytosol] + H2O [cytosol] + Phosphatidylethanolamine (dihexadecanoyl, n-C16:0) [cytosol] -> ADP [cytosol] + H+ [cytosol] + Phosphate [cytosol] + Phosphatidylethanolamine (dihexadecanoyl, n-C16:0) [periplasm] | several | - | WP_012547132.1 or WP_012548537.1 | -
Phosphatidylethanolamine transport via ABC system (n-C18:0, periplasm) | ATP [cytosol] + H2O [cytosol] + Phosphatidylethanolamine (dioctadecanoyl, n-C18:0) [cytosol] -> ADP [cytosol] + H+ [cytosol] + Phosphate [cytosol] + Phosphatidylethanolamine (dioctadecanoyl, n-C18:0) [periplasm] | several | - | WP_012547132.1 or WP_012548537.1 | -
Phosphatidylethanolamine transport via ABC system (n-C18:1, periplasm) | ATP [cytosol] + H2O [cytosol] + Phosphatidylethanolamine (dioctadec-11-enoyl, n-C18:1) [cytosol] -> ADP [cytosol] + H+ [cytosol] + Phosphate [cytosol] + Phosphatidylethanolamine (dioctadec-11-enoyl, n-C18:1) [periplasm] | several | - | WP_012547132.1 or WP_012548537.1 | -
Phosphatidylglycerol transport via ABC system (n-C12:0, periplasm) | ATP [cytosol] + H2O [cytosol] + Phosphatidylglycerol (didodecanoyl, n-C12:0) [cytosol] -> ADP [cytosol] + H+ [cytosol] + Phosphate [cytosol] + Phosphatidylglycerol (didodecanoyl, n-C12:0) [periplasm] | several | - | WP_012547132.1 or WP_012548537.1 | -
Phosphatidylglycerol transport via ABC system (n-C14:0, periplasm) | ATP [cytosol] + H2O [cytosol] + Phosphatidylglycerol (ditetradecanoyl, n-C14:0) [cytosol] -> ADP [cytosol] + H+ [cytosol] + Phosphate [cytosol] + Phosphatidylglycerol (ditetradecanoyl, n-C14:0) [periplasm] | several | - | WP_012547132.1 or WP_012548537.1 | -
Phosphatidylglycerol transport via ABC system (n-C16:1, periplasm) | ATP [cytosol] + H2O [cytosol] + Phosphatidylglycerol (dihexadec-9-enoyl, n-C16:1) [cytosol] -> ADP [cytosol] + H+ [cytosol] + Phosphate [cytosol] + Phosphatidylglycerol (dihexadec-9-enoyl, n-C16:1) [periplasm] | several | - | WP_012547132.1 or WP_012548537.1 | -
Phosphatidylglycerol transport via ABC system (n-C18:0, periplasm) | ATP [cytosol] + H2O [cytosol] + Phosphatidylglycerol (dioctadecanoyl, n-C18:0) [cytosol] -> ADP [cytosol] + H+ [cytosol] + Phosphate [cytosol] + Phosphatidylglycerol (dioctadecanoyl, n-C18:0) [periplasm] | several | - | WP_012547132.1 or WP_012548537.1 | -
Phosphatidylglycerol transport via ABC system (n-C18:1, periplasm) | ATP [cytosol] + H2O [cytosol] + Phosphatidylglycerol (dioctadec-11-enoyl, n-C18:1) [cytosol] -> ADP [cytosol] + H+ [cytosol] + Phosphate [cytosol] + Phosphatidylglycerol (dioctadec-11-enoyl, n-C18:1) [periplasm] | several | - | WP_012547132.1 or WP_012548537.1 | -
Phosphatidylglycerophosphate transport via ABC system (n-C12:0, periplasm) | ATP [cytosol] + H2O [cytosol] + Phosphatidylglycerophosphate (didodecanoyl, n-C12:0) [cytosol] -> ADP [cytosol] + H+ [cytosol] + Phosphate [cytosol] + Phosphatidylglycerophosphate (didodecanoyl, n-C12:0) [periplasm] | several | - | WP_012547132.1 or WP_012548537.1 | -
Phosphatidylglycerophosphate transport via ABC system (n-C14:0, periplasm) | ATP [cytosol] + H2O [cytosol] + Phosphatidylglycerophosphate (ditetradecanoyl, n-C14:0) [cytosol] -> ADP [cytosol] + H+ [cytosol] + Phosphate [cytosol] + Phosphatidylglycerophosphate (ditetradecanoyl, n-C14:0) [periplasm] | several | - | WP_012547132.1 or WP_012548537.1 | -
Phosphatidylglycerophosphate transport via ABC system (n-C16:0, periplasm) | ATP [cytosol] + H2O [cytosol] + Phosphatidylglycerophosphate (dihexadecanoyl, n-C16:0) [cytosol] -> ADP [cytosol] + H+ [cytosol] + Phosphate [cytosol] + Phosphatidylglycerophosphate (dihexadecanoyl, n-C16:0) [periplasm] | several | - | WP_012547132.1 or WP_012548537.1 | -
Phosphatidylglycerophosphate transport via ABC system (n-C16:1, periplasm) | ATP [cytosol] + H2O [cytosol] + Phosphatidylglycerophosphate (dihexadec-9-enoyl, n-C16:1) [cytosol] -> ADP [cytosol] + H+ [cytosol] + Phosphate [cytosol] + Phosphatidylglycerophosphate (dihexadec-9-enoyl, n-C16:1) [periplasm] | several | - | WP_012547132.1 or WP_012548537.1 | -
Phosphatidylglycerophosphate transport via ABC system (n-C18:0, periplasm) | ATP [cytosol] + H2O [cytosol] + Phosphatidylglycerophosphate (dioctadecanoyl, n-C18:0) [cytosol] -> ADP [cytosol] + H+ [cytosol] + Phosphate [cytosol] + Phosphatidylglycerophosphate (dioctadecanoyl, n-C18:0) [periplasm] | several | - | WP_012547132.1 or WP_012548537.1 | -
Phosphatidylglycerophosphate transport via ABC system (n-C18:1, periplasm) | ATP [cytosol] + H2O [cytosol] + Phosphatidylglycerophosphate (dioctadec-11-enoyl, n-C18:1) [cytosol] -> ADP [cytosol] + H+ [cytosol] + Phosphate [cytosol] + Phosphatidylglycerophosphate (dioctadec-11-enoyl, n-C18:1) [periplasm] | several | - | WP_012547132.1 or WP_012548537.1 | -
Phosphate transport in via three Na+ symporter (periplasm) | 3 Sodium [periplasm] + Phosphate [periplasm] -> 3 Sodium [cytosol] + Phosphate [cytosol] | several | - | WP_012548478.1 | -
Inorganic diphosphatase (one proton translocation) (periplasm) | H2O [cytosol] + Diphosphate [cytosol] -> 2 Phosphate [cytosol] + H+ [periplasm] | several | 3.6.1.1 | WP_012548610.1 | -
UHBZ1t LPAREN pp RPAREN | H+ [periplasm] + 4-Hydroxybenzoate [periplasm] <-> 4-Hydroxybenzoate [cytosol] + H+ [cytosol] | several | - | - | -
L-xylulose transport in via proton symport (periplasm) | H+ [periplasm] + L-Xylulose [periplasm] -> H+ [cytosol] + L-Xylulose [cytosol] | several | - | - | -
L-cysteine uptake via ABC system (periplasm) | ATP [cytosol] + H2O [cytosol] + L-Cysteine [periplasm] -> ADP [cytosol] + L-Cysteine [cytosol] + H+ [cytosol] + Phosphate [cytosol] | several | 3.6.3.21 | - | -
L-cysteine export via facilitated transport | L-Cysteine [cytosol] -> L-Cysteine [periplasm] | several | - | WP_012548019.1 | -
D-arabinose transport via proton symport (periplasm) | H+ [periplasm] + D Arabinose [periplasm] -> H+ [cytosol] + D Arabinose [cytosol] | several | - | - | -
D-arabinose transport via proton antiport (periplasm) | H+ [periplasm] + D Arabinose [cytosol] -> H+ [cytosol] + D Arabinose [periplasm] | several | - | WP_012548766.1 | -
Glutathione export via ABC system (cytoplasm to periplasm) | ATP [cytosol] + Reduced glutathione [cytosol] + H2O [cytosol] -> ADP [cytosol] + H+ [cytosol] + Phosphate [cytosol] + Reduced glutathione [periplasm] | several | - | WP_012548358.1 | -
Reduced glutathione via ABC system (periplasm) | ATP [cytosol] + H2O [cytosol] + Reduced glutathione [periplasm] -> ADP [cytosol] + Reduced glutathione [cytosol] + H+ [cytosol] + Phosphate [cytosol] | several | - | - | -
Indole transport via proton symport, irreversible (periplasm) | H+ [cytosol] + Indole [cytosol] -> H+ [periplasm] + Indole [periplasm] | several | - | WP_012547912.1 | -
Indole transport via proton symport, reversible (periplasm) | H+ [periplasm] + Indole [periplasm] <-> H+ [cytosol] + Indole [cytosol] | several | - | - | -

Genes: WP_012547869.1, WP_012548019.1, WP_012548766.1, WP_012548294.1, WP_012548358.1, WP_012547912.1, WP_012547132.1, WP_012548537.1, WP_012548478.1, WP_012548610.1